Organism: Fictibacillus enclensis. Proteins placed by automatic annotation (unreviewed entries).

Sub-pathway: GMP from XMP (L-Gln route)
Step 1 of 1: GMP synthase (glutamine-hydrolyzing) (EC 6.3.5.2). Genes: guaA (AS030_21420, A0A0V8IZ55)
  XMP + L-glutamine + ATP + H2O = GMP + L-glutamate + AMP + diphosphate + 2 H(+) [RHEA:11680]

Pathway: GMP biosynthesis (purine metabolism) in Fictibacillus enclensis.
